A KEGG organism pathway
Organism: Colwellia psychrerythraea (Prokaryotes > Bacteria > other Gammaproteobacteria > Colwellia)
Derived from the reference map by orthology, which does not show that the pathway is active here.

Interactions and regulation (reference wiring, genes placed by orthology)
  cheA activates cheY, cheB and cheV by phosphorylation.
  cheB activates and inhibits CPS_1267 [mcp] group (CPS_1267 [mcp], CPS_1439 [mcp], CPS_2050 [mcp], CPS_3042 [mcp], CPS_3300 [mcp], CPS_3839 [mcp], CPS_4372 [mcp], CPS_4528 [mcp], CPS_4961 [mcp], CPS_4964 [mcp]) and CPS_1621 [aer]/CPS_3929 [aer]/CPS_4927 [aer] by demethylation.
  CPS_1621 [aer]/CPS_3929 [aer]/CPS_4927 [aer] activates the complex of CPS_1527 [cheW]/CPS_1528 [cheW] + cheA.
  CPS_1267 [mcp] group activates the complex of CPS_1527 [cheW]/CPS_1528 [cheW] + cheA.
  cheY acts indirectly on the complex of fliN + fliM + fliG.
  The complex of fliN + fliM + fliG acts indirectly on the complex of motA/CPS_1092 [motA] + CPS_1093 [motB]/CPS_1525 [motB].
  cheR activates and inhibits CPS_1267 [mcp] group and CPS_1621 [aer]/CPS_3929 [aer]/CPS_4927 [aer] by methylation.
  cheZ inhibits cheY by dephosphorylation.
  CPS_0409 [cheX] inhibits cheY by dephosphorylation.
  fliN inhibits cheY by dephosphorylation.

Genes
  CPS_1267: methyl-accepting chemotaxis protein [K03406]
  CPS_1439: methyl-accepting chemotaxis protein [K03406]
  CPS_2050: methyl-accepting chemotaxis protein [K03406]
  CPS_3042: methyl-accepting chemotaxis protein [K03406]
  CPS_3300: methyl-accepting chemotaxis protein [K03406]
  CPS_3839: methyl-accepting chemotaxis protein [K03406]
  CPS_4372: methyl-accepting chemotaxis protein [K03406]
  CPS_4528: methyl-accepting chemotaxis protein [K03406]
  CPS_4961: methyl-accepting chemotaxis protein [K03406]
  CPS_4964: methyl-accepting chemotaxis protein [K03406]
  CPS_1621: methyl-accepting chemotaxis protein [K03776]
  CPS_3929: methyl-accepting chemotaxis protein [K03776]
  CPS_4927: methyl-accepting chemotaxis protein/sensory box protein [K03776]
  cheA (CPS_1522): chemotaxis protein CheA [K03407; EC 2.7.13.3]
  CPS_1527: cheW-like domain protein [K03408]
  CPS_1528: chemotaxis protein CheW [K03408]
  cheY (CPS_1520): chemotaxis protein CheY [K03413]
  cheZ (CPS_1521): chemotaxis protein CheZ [K03414]
  CPS_0409: cheC-like family protein [K03409]
  cheB (CPS_1523): protein-glutamate methylesterase CheB [K03412; EC 3.1.1.61, 3.5.1.44]
  cheV (CPS_1474): chemotaxis protein CheV [K03415]
  cheR (CPS_1476): chemotaxis protein methyltransferase CheR [K00575; EC 2.1.1.80]
  fliG (CPS_1503): flagellar motor switch protein FliG [K02410]
  fliM (CPS_1509): flagellar motor switch protein FliM [K02416]
  fliN (CPS_1510): flagellar motor switch protein FliN [K02417]
  CPS_1092: sodium-driven polar flagellar protein [K02556]
  motA (CPS_1524): chemotaxis MotA protein [K02556]
  CPS_1093: sodium-driven polar flagellar protein [K02557]
  CPS_1525: putative chemotaxis MotB protein [K02557]

Name of this pathway: Bacterial chemotaxis - Colwellia psychrerythraea
KEGG pathway cps02030
Class: Cellular Processes > Cell motility
